IMP biosynthesis via salvage pathway in Buttiauxella izardii

Class: Purine metabolism. Proteins placed by automatic annotation (unreviewed entries).

Sub-pathway: IMP from hypoxanthine
Step 1 of 1: hypoxanthine phosphoribosyltransferase (EC 2.4.2.8). Genes: D6029_05330 (A0A3A5JUC6)
  GMP + diphosphate = guanine + 5-phospho-alpha-D-ribose 1-diphosphate [RHEA:25424]
  IMP + diphosphate = hypoxanthine + 5-phospho-alpha-D-ribose 1-diphosphate [RHEA:17973]

Sub-pathway: IMP from inosine
Step 1 of 1: inosine kinase (EC 2.7.1.73). Genes: gsk (D6029_06415, A0A3A5JW20)
  guanosine + ATP = GMP + ADP + H(+) [RHEA:27710]
  inosine + ATP = IMP + ADP + H(+) [RHEA:21140]
